Organism: Caballeronia insecticola. Proteins placed by automatic annotation (unreviewed entries).

Member: gamma-glutamyltransferase (EC 2.3.2.2); glutathione gamma-glutamate hydrolase (EC 3.4.19.13). Genes: BRPE64_BCDS08710 (R4X2B9)
  an N-terminal (5-L-glutamyl)-[peptide] + an alpha-amino acid = 5-L-glutamyl amino acid + an N-terminal L-alpha-aminoacyl-[peptide] [RHEA:23904]
  glutathione + H2O = L-cysteinylglycine + L-glutamate [RHEA:28807]
  an S-substituted glutathione + H2O = an S-substituted L-cysteinylglycine + L-glutamate [RHEA:59468]
Member: glutathione gamma-glutamate hydrolase (EC 3.4.19.13); gamma-glutamyltransferase (EC 2.3.2.2). Genes: BRPE64_ACDS04340 (R4WF52)
  glutathione + H2O = L-cysteinylglycine + L-glutamate [RHEA:28807]
  an N-terminal (5-L-glutamyl)-[peptide] + an alpha-amino acid = 5-L-glutamyl amino acid + an N-terminal L-alpha-aminoacyl-[peptide] [RHEA:23904]
  an S-substituted glutathione + H2O = an S-substituted L-cysteinylglycine + L-glutamate [RHEA:59468]

Pathway: glutathione metabolism (sulfur metabolism) in Caballeronia insecticola.
